RNA degradation - Rhizobium etli bv. mimosae Mim1
KEGG pathway rel03018
Organism: Rhizobium etli bv. mimosae Mim1 (Prokaryotes > Bacteria > Alphaproteobacteria > Rhizobium)
Genes are placed on KEGG's reference pathway by orthology. The organism may not use every step.
Class: Genetic Information Processing > Folding, sorting and degradation

[Genes]
- rppH (REMIM1_CH04197): RNA pyrophosphohydrolase [K08311; EC 3.6.1.-]
- REMIM1_CH01669: ribonuclease E/G protein [K08300; EC 3.1.26.12]
- eno (REMIM1_CH01990): enolase [K01689; EC 4.2.1.11]
- pnp (REMIM1_CH00115): polyribonucleotide nucleotidyltransferase [K00962; EC 2.7.7.8]
- REMIM1_CH03205: ATP-dependent RNA helicase protein [K11927; EC 5.6.2.7]
- rnr (REMIM1_CH01661): ribonuclease R [K12573; EC 3.1.13.1]
- REMIM1_CH02189: DEAD/DEAH box type DNA/RNA helicase protein [K05592; EC 5.6.2.7]
- dnaG (REMIM1_CH02994): ATP-dependent DNA helicase RecQ [K03654; EC 5.6.2.4]
- rho (REMIM1_CH04242): transcription termination factor Rho [K03628]
- REMIM1_CH01640: RNA-metabolising metallo-beta-lactamase hydrolase protein [K12574; EC 3.1.-.-]
- dnaK (REMIM1_CH00151): molecular chaperone protein DnaK [K04043]
- groEL-2 (REMIM1_CH01242): chaperonin GroEL 2 [K04077; EC 5.6.1.7]
- groEL-1 (REMIM1_CH00839): chaperonin GroEL 1 [K04077; EC 5.6.1.7]
- groEL-4 (REMIM1_PF00586): chaperonin GroEL 4 [K04077; EC 5.6.1.7]
- groEL-3 (REMIM1_PF00349): chaperonin GroEL 3 [K04077; EC 5.6.1.7]
- hfq (REMIM1_CH02013): RNA-binding protein Hfq [K03666]
- ppk (REMIM1_CH01504): polyphosphate kinase [K00937; EC 2.7.4.1]
- REMIM1_PB00205: polyphosphate kinase protein [K22468; EC 2.7.4.34]
- REMIM1_CH00517: polyphosphate kinase protein [K22468; EC 2.7.4.34]
- REMIM1_CH03096: poly(A) polymerase domain-containing protein [K00970; EC 2.7.7.19]
